# Redox homeostasis > ascorbate-based redox regulation > glutathione reductase (GR)

Organism: Tripterygium wilfordii
Source: MapMan bin assignment (PLAZA 5.0)

Genes assigned to this bin (1):
- TWI09G1374

Identifier: 10.5.4
Parent bin: Redox homeostasis > ascorbate-based redox regulation
